Phospholipid metabolism in Methylobacterium aquaticum

Class: Lipid metabolism. Proteins placed by automatic annotation (unreviewed entries).

Member: acyl phosphate:glycerol-3-phosphate acyltransferase (EC 2.3.1.275). Genes: plsY (Maq22A_1p34370, A0A0C6G0A8), plsY (VP06_06425, A0A0J6VGV5)
  an acyl phosphate + sn-glycerol 3-phosphate = a 1-acyl-sn-glycero-3-phosphate + phosphate [RHEA:34075]
Member: phosphate acyltransferase (EC 2.3.1.274). Genes: plsX (Maq22A_c09085, A0A0C6FE12), plsX (VP06_23940, A0A0J6S7S7)
  a fatty acyl-[ACP] + phosphate = an acyl phosphate + holo-[ACP] [RHEA:42292]
